Organism: Canis lupus familiaris
Source: Rat Genome Database Pathway Ontology annotations
Evidence codes: ISO sequence orthology

Genes annotated directly (1):
- PDE4D (phosphodiesterase 4D): ISO from SMPDB

Pathway: dipyridamole pharmacodyamics pathway
The pathway of dipyridamole-target nteraction and of the biochemical or physiological responses to drug. Dipyridamole inhibits he formation of blood clots via inhibition of platelet aggregation. Genetic variations can cause differences in the response of the organism to the drug.
Identifier: PW:0002071
Parent terms: is a dipyridamole drug pathway
